Carbohydrate-active enzymes of one genome, by CAZy family (JGI protein ids).
Glycoside Hydrolases (GH) in 379 proteins; GlycosylTransferases (GT) in 118 proteins; Polysaccharide Lyases (PL) in 26 proteins; Carbohydrate Esterases (CE) in 62 proteins; Auxiliary Activitys (AA) in 152 proteins; Carbohydrate-Binding Modules (CBM) in 128 proteins

GH1 (4): 388561; 656651; 592239; 559459
GH2 (3): 414447; 610528; 545569
GH3 (25): 360656; 365683; 563224; 602743; 381745; 500646; 472320; 468656; 652868; 499462; 473633; 643920; 431607; 667695; 671327; 522656; 601429; 693038; 456933; 650627; 521468; 438555; 483247; 625527; 551266
GH5 (22): 524090; 628576; 435431; 620761; 665093; 530228; 471424; 638112; 458434; 369010; 493980; 444273; 411658; 701168; 475338; 518643; 701461; 657937; 457146; 344223; 411654; 529469
GH7 (4): 376246; 377486; 551751; 363936
GH7+CBM1 (5): 702141; 701834; 587005; 624741; 427616
GH9 (1): 415062
GH10 (2): 389770; 568103
GH10+CBM1 (2): 520028; 700660
GH11 (2): 454365; 652564
GH11+CBM1 (1): 540334
GH12 (4): 532569; 91526; 632090; 594540
GH12+CBM1 (1): 473869
GH13 (10): 628818; 375398; 522825; 588659; 654998; 514264; 654999; 667578; 368382; 654992
GH13+CBM20 (3): 454182; 658155; 85025
GH13+GH133 (1): 425563
GH13+GT5 (1): 435603
GH15 (1): 654912
GH15+CBM20 (2): 550518; 537270
GH16 (34): 421676; 455458; 402133; 612193; 641230; 331383; 566954; 648699; 655905; 535087; 440987; 588307; 483459; 639157; 599833; 322852; 643820; 541076; 500089; 475386; 670753; 352986; 444835; 519913; 477105; 596391; 447185; 439497; 558803; 653994; 430359; 533757; 537948; 525972
GH17 (3): 164139; 612396; 515694
GH18 (17): 411892; 587328; 619670; 296924; 535575; 301962; 346628; 413648; 649400; 309849; 464782; 378991; 374612; 599473; 666145; 350666; 696902
GH18+CBM5 (2): 432534; 410392
GH18+CBM5+CBM5 (1): 348948
GH20 (3): 375960; 673946; 504950
GH23 (1): 495068
GH24 (5): 373498; 383246; 319858; 348428; 659893
GH25 (1): 473246
GH27 (6): 470290; 573590; 460783; 470209; 573591; 357162
GH27+CBMnc (1): 360527
GH28 (20): 168676; 550327; 366173; 551807; 457930; 479215; 444632; 635355; 485591; 550587; 371012; 596563; 509976; 170455; 587766; 519077; 549035; 445155; 549918; 532200
GH29 (3): 443639; 443580; 372693
GH30 (4): 363657; 562583; 543853; 171233
GH30+CBM1 (1): 652101
GH31 (8): 469601; 430062; 370217; 597255; 445136; 701625; 466750; 434423
GH32 (1): 603049
GH35 (10): 481644; 416260; 521509; 448549; 696447; 521515; 526679; 692060; 463081; 620855
GH37 (6): 630070; 458849; 637123; 371991; 667326; 661910
GH38 (1): 552147
GH39 (2): 132966; 478852
GH43 (3): 163025; 370147; 361238
GH43+CBM35 (3): 423398; 526686; 96760
GH43+CBM91 (3): 602100; 359219; 547978
GH43+CBMnc (1): 480084
GH44 (1): 699011
GH45 (2): 584397; 438760
GH47 (14): 428046; 614745; 110696; 697933; 330871; 355999; 662551; 478180; 508231; 520472; 361666; 617683; 379055; 353575
GH51 (5): 536175; 576110; 698400; 542210; 464529
GH53 (1): 477797
GH54 (3): 552675; 593783; 405993
GH54+CBM42 (4): 550857; 442874; 701448; 607032
GH55 (3): 668265; 359303; 526128
GH62 (1): 637152
GH63 (1): 589623
GH67 (1): 135574
GH71 (8): 535081; 609024; 547200; 375121; 547199; 478930; 482576; 507839
GH72+CBM43 (3): 603792; 446646; 348691
GH74 (1): 575045
GH74+CBM1 (1): 422376
GH75 (3): 463704; 657960; 570963
GH76 (2): 642822; 519360
GH78 (4): 510340; 577951; 417275; 507195
GH79 (15): 417880; 101117; 651023; 466601; 423589; 419682; 467109; 651021; 329198; 645799; 651012; 622928; 359265; 511152; 556010
GH85 (1): 671684
GH88 (1): 670921
GH92 (5): 663719; 336139; 625607; 563153; 675167
GH93 (3): 444847; 444844; 383219
GH95 (4): 624724; 549308; 566864; 545379
GH105 (3): 415145; 201435; 376439
GH115 (1): 456996
GH125 (2): 633604; 594562
GH128 (8): 418887; 615409; 478114; 376970; 404992; 597612; 644231; 445260
GH135 (5): 377537; 302760; 477635; 662382; 378473
GH152 (7): 458561; 551037; 3213; 576038; 384233; 660716; 445160
GH154 (1): 411560
GH195 (1): 658206
GHnc (10): 346680; 439707; 427430; 595365; 16503; 591228; 568924; 552124; 460832; 410586
GT1 (18): 439227; 492750; 465938; 641906; 526033; 409518; 625273; 700230; 44333; 550973; 400314; 445315; 476586; 643524; 670300; 378226; 361767; 532972
GT2 (14): 466290; 623226; 648387; 371435; 429109; 614511; 130401; 354219; 451871; 425703; 469983; 495600; 352208; 538429
GT3 (1): 658684
GT4 (5): 590248; 371011; 551979; 472090; 543850
GT8 (7): 608261; 468174; 699871; 638107; 600569; 693423; 667156
GT15 (7): 591234; 627097; 510350; 582511; 633368; 623630; 429423
GT17 (1): 631582
GT20 (3): 527843; 642265; 418113
GT21 (2): 421703; 421704
GT22 (3): 460041; 469629; 560583
GT24 (1): 428417
GT31 (1): 548364
GT32 (1): 613464
GT33 (1): 423784
GT35 (2): 661445; 571205
GT39 (4): 472492; 695126; 476603; 425123
GT47 (2): 411540; 554067
GT48 (4): 591077; 619926; 441590; 604890
GT49 (1): 535019
GT50 (2): 612872; 516558
GT57 (2): 447424; 346599
GT58 (1): 434844
GT59 (1): 423133
GT66 (1): 508306
GT69 (7): 453713; 443712; 461225; 623303; 465585; 417850; 481290
GT76 (1): 543126
GT90 (3): 693302; 431422; 519444
GTnc (21): 520347; 352107; 606304; 624886; 579869; 663835; 482707; 694576; 432299; 448124; 622594; 586674; 653976; 442632; 623105; 475797; 176690; 409497; 443173; 678207; 633818
PL1 (3): 671354; 656207; 349039
PL3 (1): 567159
PL4 (2): 622745; 455982
PL8 (2): 349598; 46352
PL14 (5): 444723; 354603; 617977; 599467; 353251
PL20 (1): 453975
PL26 (1): 345881
PL35 (3): 440397; 511957; 649333
PL38 (7): 535943; 552089; 632494; 666227; 535661; 421925; 366914
PL42 (1): 430797
CE1 (1): 506549
CE1+CBM1 (1): 596792
CE3 (1): 658121
CE4 (15): 546935; 422713; 586551; 429705; 699318; 558943; 533930; 504964; 443850; 449228; 413082; 115153; 458466; 53081; 480951
CE4+CBM13+CBM13 (1): 606290
CE5 (9): 617711; 313427; 575263; 417505; 674191; 700644; 403657; 384717; 617720
CE5+CBM1 (1): 466650
CE8 (6): 553269; 411750; 457945; 538356; 594690; 444932
CE9 (1): 453006
CE12 (3): 123009; 628884; 123041
CE15 (1): 557239
CE15+CBM1 (1): 552992
CE16 (5): 13614; 366231; 551761; 373818; 401821
CEnc (13): 362289; 373753; 669270; 566627; 582292; 481181; 406635; 373690; 635190; 555264; 609583; 120169; 555265
AA1 (19): 671416; 608419; 655902; 700409; 449121; 659841; 480127; 370484; 659809; 364983; 577971; 375419; 671424; 442515; 673152; 363382; 625393; 596640; 515682
AA2 (16): 498197; 382250; 701352; 540487; 383147; 382532; 580225; 698985; 699257; 698616; 553261; 340173; 532630; 518591; 479755; 549405
AA3 (74): 347294; 536099; 553197; 692462; 431132; 597335; 600056; 605186; 467306; 77475; 444105; 417211; 525462; 479708; 57323; 637247; 524795; 451258; 664092; 670167; 456830; 30120; 523471; 552252; 632830; 428701; 376496; 566705; 368399; 418889; 451331; 665151; 468133; 665328; 483145; 381724; 540779; 593735; 561819; 476268; 534822; 553019; 536461; 557712; 489050; 657424; 467053; 381163; 202770; 483132; 586326; 674223; 381760; 609475; 625567; 417166; 665125; 603556; 455383; 368194; 510328; 700071; 506287; 651225; 657421; 411198; 386035; 373608; 693022; 674139; 557699; 652271; 103537; 347930
AA5 (24): 700747; 414959; 660035; 661982; 378757; 637776; 558712; 520175; 411669; 463130; 475905; 362966; 699639; 3403; 698410; 428693; 592711; 592076; 699176; 699640; 438170; 545948; 698411; 448113
AA6 (1): 458987
AA7 (6): 343518; 651929; 467092; 481724; 664173; 581394
AA8+AA3 (1): 468722
AA9 (6): 621855; 463917; 380077; 409816; 374180; 137819
AA9+CBM1 (1): 610783
AA12 (1): 475718
AA14 (1): 472520
AA16 (1): 420881
CBM1 (2): 567917; 664794
CBM1+CE16 (2): 551302; 537723
CBM1+CE3 (1): 582280
CBM1+GH10 (1): 533903
CBM1+GH5 (7): 531865; 473866; 453461; 442711; 453473; 464375; 369222
CBM1+GH6 (1): 602163
CBM12 (1): 452019
CBM13 (22): 460997; 564930; 381121; 359725; 611340; 699181; 541418; 695728; 405064; 560948; 560939; 519993; 466933; 477717; 381134; 468659; 592943; 609138; 607091; 572494; 29968; 408740
CBM13+CBM13 (3): 473774; 557480; 382442
CBM14 (4): 578707; 356973; 659948; 660858
CBM18+CBM18+GH18 (3): 67916; 354505; 366602
CBM18+GH16 (2): 493556; 473439
CBM18+GH18 (1): 333979
CBM21 (1): 353707
CBM48+GH13 (1): 547467
CBM50 (5): 563986; 417841; 483277; 588640; 618800
CBM50+CBM18+GH18 (1): 324867
CBM50+CBM50 (3): 699921; 461935; 461927
CBM50+CBM50+CBM18+GH18 (1): 141640
CBM50+CBM50+CBM50 (2): 352573; 378996
CBM50+CBM50+CBM50+CBM50 (1): 579343
CBM50+CBM50+CBM50+CBM50+CBM50 (3): 345368; 456504; 374627
CBM50+CBM50+CBM50+CBM50+CBM50+CBM50 (1): 573866
CBM50+CBM50+CBM50+CBM50+CBM50+CBM50+CBM50+CBM50 (2): 369692; 694932
CBM52 (3): 700638; 479790; 365241
CBM52+CBM52 (3): 30677; 678895; 576503
CBM67 (1): 451477
CBM67+CBM67 (8): 399090; 618425; 152015; 694863; 618422; 394426; 568872; 544369
CBM67+CBM67+GH78 (1): 580141

Together, these records describe Mycena pura 9144 v1.0 (Mycpur1).